AGORA2 Meiothermus silvanus DSM 9946: Reactions with no subsystem
Organism: Meiothermus silvanus DSM 9946
1 reaction.

- 0.0030965 10-Formyltetrahydrofolate + 0.0030965 2-Demethylmenaquinone 8 + 0.0030965 5-Methyltetrahydrofolate + 0.0030965 acyl carrier protein + 0.025011 Peptidoglycan polymer (n subunits) + 0.0030965 Adenosylcobalamin + 0.42793 L-alanine + 0.0030965 S-Adenosyl-L-methionine + 0.2467 L-arginine + 0.20083 L-asparagine + 0.20083 L-aspartate + 40.1102 ATP + 0.0030965 calcium(2+) + 0.0030965 Chloride + 0.010648 cardiolipin (tetraoctadecanoyl, n-C18:0) + 0.010648 cardiolipin (14-methyl-hexadecanoyl, anteiso-C17) + 0.010648 cardiolipin (15-methyl-hexadecanoyl, iso-C17) + 0.0030965 CoA + 0.0030965 Co2+ + 0.084104 CTP + 0.0030965 Cu2+ + 0.076147 L-cysteine + 0.01195 dATP + 0.020087 dCTP + 0.020087 dGTP + DNA replication + 0.01195 dTTP + 0.0030965 FAD + 0.0030965 Fe2+ + 0.0030965 Fe3+ + 0.21909 L-glutamine + 0.21909 L-glutamate + 0.50987 Glycine + 0.001806 glycerol teichoic acid (n=45), linked, unsubstituted + 0.001806 glycerol teichoic acid (n=45), linked, D-ala substituted + 0.001806 glycerol teichoic acid (n=45), linked, glucose substituted + 0.0030965 Reduced glutathione + 0.13541 GTP + 35.5403 H2O + 0.079264 L-histidine + 0.2418 L-isoleucine + 0.0030965 potassium + 0.37539 L-leucine + 0.28544 L-lysine + 0.1278 L-methionine + 0.0030965 magnesium + 0.0030965 Mn2+ + 0.0030965 Menaquinone 8 + 0.0030965 NAD+ + 0.0030965 NADP+ + 0.010648 phosphatidylethanolamine (dioctadecanoyl, n-C18:0) + 0.010648 Phosphatidylethanolamine (14-methyl-hexadecanoyl, anteiso-C17) + 0.010648 Phosphatidylethanolamine (15-methyl-hexadecanoyl, iso-C17) + 0.010648 Phosphatidylglycerol (dioctadecanoyl, n-C18:0) + 0.010648 Phosphatidylglycerol (14-methyl-hexadecanoyl, anteiso-C17) + 0.010648 Phosphatidylglycerol (15-methyl-hexadecanoyl, iso-C17) + 0.15452 L-phenylalanine + 0.0030965 Protoheme + 0.18435 L-proline + Protein biosynthesis + 0.0030965 Putrescine + 0.0030965 Pyridoxal 5-phosphate + 0.0030965 Ubiquinone-8 + 0.0030965 Riboflavin + RNA transcription + 0.17946 L-serine + 0.0030965 Siroheme + 0.0030965 sulfate + 0.0030965 Spermidine + 0.001885 minor teichoic acid (acetylgalactosamine glucose phosphate, n=30) + 0.0030965 5,6,7,8-Tetrahydrofolate + 0.0030965 Thiamine diphosphate + 0.21107 L-threonine + 0.047202 L-tryptophan + 0.12068 L-tyrosine + 0.025011 Undecaprenyl diphosphate + 0.090832 UTP + 0.35223 L-valine + 0.0030965 Zinc → 0.025011 Peptidoglycan polymer (n-1 subunits) + 40 ADP + 0.0030965 apoprotein + Produced biomass + 0.0030965 Cobinamide + 0.0030965 5,6-Dimethylbenzimidazole + 40 H+ + 39.9969 phosphate + 0.48459 Diphosphate in the cytoplasm. bio1, no gene assigned.